Organism: Trochodendron aralioides
Source: MapMan bin assignment (PLAZA 5.0)

7-keto-8-aminopelargonic acid (KAPA) synthase (1):
TAR375G0145

Bifunctional diaminopelargonic acid (DAPA) aminotransferase and dethiobiotin synthetase (1):
TAR625G0692

Synthase (1):
TAR362G0587

Ligase (2):
TAR151G0002, TAR628G0451

MapMan bin: Coenzyme metabolism > biotin biosynthesis
Identifier: 7.6
Parent bin: Coenzyme metabolism
Child terms with annotated genes: Coenzyme metabolism > biotin biosynthesis > 7-keto-8-aminopelargonic acid (KAPA) synthase (1); Coenzyme metabolism > biotin biosynthesis > bifunctional diaminopelargonic acid (DAPA) aminotransferase and dethiobiotin synthetase (1); Coenzyme metabolism > biotin biosynthesis > biotin synthase (1); Coenzyme metabolism > biotin biosynthesis > biotin:protein ligase (2)
